Glycolysis in Facklamia miroungae

Class: Carbohydrate degradation. Proteins placed by automatic annotation (unreviewed entries).

Sub-pathway: D-glyceraldehyde 3-phosphate and glycerone phosphate from D-glucose
Step 2 of 4: glucose-6-phosphate isomerase (EC 5.3.1.9). Genes: pgi (SAMN05421791_10884, A0A1G7U6J2)
  alpha-D-glucose 6-phosphate = beta-D-fructose 6-phosphate [RHEA:11816]
Step 3 of 4: 6-phosphofructokinase (EC 2.7.1.11). Genes: pfkA (SAMN05421791_101310, A0A1G7PMU4)
  beta-D-fructose 6-phosphate + ATP = beta-D-fructose 1,6-bisphosphate + ADP + H(+) [RHEA:16109]

Sub-pathway: D-glyceraldehyde 3-phosphate from glycerone phosphate
Step 1 of 1: triose-phosphate isomerase (EC 5.3.1.1). Genes: tpiA (SAMN05421791_11013, A0A1G7UGV7)
  D-glyceraldehyde 3-phosphate = dihydroxyacetone phosphate [RHEA:18585]

Sub-pathway: pyruvate from D-glyceraldehyde 3-phosphate
Step 2 of 5: phosphoglycerate kinase (EC 2.7.2.3). Genes: pgk (SAMN05421791_11014, A0A1G7UHK7)
  (2R)-3-phosphoglycerate + ATP = (2R)-3-phospho-glyceroyl phosphate + ADP [RHEA:14801]
Step 3 of 5: phosphoglycerate mutase (2,3-diphosphoglycerate-dependent) (EC 5.4.2.11); phosphoglycerate mutase (2,3-diphosphoglycerate-independent) (EC 5.4.2.12). Genes: gpmI (SAMN05421791_11012, A0A1G7UI74)
  (2R)-2-phosphoglycerate = (2R)-3-phosphoglycerate [RHEA:15901]
Step 4 of 5: phosphopyruvate hydratase (EC 4.2.1.11). Genes: eno (SAMN05421791_11011, A0A1G7UGP3)
  (2R)-2-phosphoglycerate = phosphoenolpyruvate + H2O [RHEA:10164]
Step 5 of 5: pyruvate kinase (EC 2.7.1.40). Genes: SAMN05421791_101177 (A0A1G7P9Z3), SAMN05421791_101309 (A0A1G7PMK5)
  pyruvate + ATP = phosphoenolpyruvate + ADP + H(+) [RHEA:18157]

Not placed at a step:
Other members. Genes: SAMN05421791_101135 (A0A1G7P5Z1), SAMN05421791_1104 (A0A1G7UG80)
